A KEGG organism pathway
Organism: Lemur catta (Ring-tailed lemur) (Eukaryotes > Animals > Mammals > Primates)
The steps and any description are KEGG's general ones. This genome's genes are matched to them by orthology.

Reaction sequence 1
(1) D-Mannose => D-Mannose 6-phosphate. ATP + D-Mannose <=> ADP + D-Mannose 6-phosphate (R01326, EC 2.7.1.1). Catalysed by hexokinase: HK3 (123623473), HK2 (123637096), HKDC1 (123650431), HK1 (123650433).
(2) D-Mannose 6-phosphate <=> D-Mannose 1-phosphate (R01818, EC 5.4.2.8). Catalysed by phosphomannomutase: PMM2 (123632360), PMM1 (123640302).
(3) D-Mannose 1-phosphate => GDP-mannose. GTP + D-Mannose 1-phosphate <=> Diphosphate + GDP-mannose (R00885, EC 2.7.7.13). Catalysed by mannose-1-phosphate guanylyltransferase: GMPPB (123623269), GMPPA (123643728).

Reaction sequence 2
(1) GDP-mannose => GDP-4-dehydro-6-deoxy-D-mannose. GDP-mannose <=> GDP-4-dehydro-6-deoxy-D-mannose + H2O (R00888, EC 4.2.1.47). Catalysed by GDPmannose 4,6-dehydratase: GMDS (123638168).
(2) GDP-4-dehydro-6-deoxy-D-mannose => GDP-L-fucose. GDP-L-fucose + NADP+ <=> GDP-4-dehydro-6-deoxy-D-mannose + NADPH + H+ (R05692, EC 1.1.1.271). Catalysed by GDP-L-fucose synthase: GFUS (123644901).

Further reactions
* D-Fructose 6-phosphate <=> D-Mannose 6-phosphate. D-Mannose 6-phosphate <=> D-Fructose 6-phosphate (R00772, EC 5.3.1.8). Catalysed by mannose-6-phosphate isomerase: MPI (123624432).
* D-Fructose => D-Fructose 6-phosphate. ATP + D-Fructose <=> ADP + D-Fructose 6-phosphate (R00760, EC 2.7.1.1). Catalysed by hexokinase: HK3, HK2, HKDC1, HK1.
* D-Fructose 6-phosphate => D-Fructose 1,6-bisphosphate. ATP + D-Fructose 6-phosphate <=> ADP + D-Fructose 1,6-bisphosphate (R00756, EC 2.7.1.11). Catalysed by 6-phosphofructokinase 1: PFKP (123623555), PFKL (123630802), PFKM (123640461).
* D-Fructose 1,6-bisphosphate => D-Fructose 6-phosphate. D-Fructose 1,6-bisphosphate + H2O <=> D-Fructose 6-phosphate + Orthophosphate (R00762, EC 3.1.3.11). Catalysed by fructose-1,6-bisphosphatase I: FBP1 (123645756), FBP2 (123645757).
* D-Fructose 1,6-bisphosphate <=> D-Glyceraldehyde 3-phosphate. D-Fructose 1,6-bisphosphate <=> Glycerone phosphate + D-Glyceraldehyde 3-phosphate (R01068, EC 4.1.2.13). Catalysed by fructose-bisphosphate aldolase, class I: ALDOC (123620278), ALDOA (123632772), ALDOB (123645823).
* D-Glyceraldehyde 3-phosphate <=> Glycerone phosphate (R01015, EC 5.3.1.1). Catalysed by triosephosphate isomerase (TIM): TPI1 (123640097).
* beta-D-Fructose 2,6-bisphosphate => D-Fructose 6-phosphate. beta-D-Fructose 2,6-bisphosphate + H2O <=> D-Fructose 6-phosphate + Orthophosphate (R00763, EC 3.1.3.46). Catalysed by 6-phosphofructo-2-kinase / fructose-2,6-biphosphatase 3: PFKFB3 (123623571); fructose-2,6-bisphosphatase: TIGAR (123640150); 6-phosphofructo-2-kinase / fructose-2,6-biphosphatase 1: PFKFB1 (123628608); 6-phosphofructo-2-kinase / fructose-2,6-biphosphatase 2: PFKFB2 (123627145); 6-phosphofructo-2-kinase / fructose-2,6-biphosphatase 4: PFKFB4 (123623312).
* D-Fructose => D-Fructose 1-phosphate. ATP + D-Fructose <=> ADP + D-Fructose 1-phosphate (R00866, EC 2.7.1.3). Catalysed by ketohexokinase: KHK (123636711).
* D-Fructose 1-phosphate <=> Glycerone phosphate + D-Glyceraldehyde (R02568, EC 4.1.2.13). Catalysed by fructose-bisphosphate aldolase, class I: ALDOC, ALDOA, ALDOB.
* D-Glyceraldehyde => D-Glyceraldehyde 3-phosphate. ATP + D-Glyceraldehyde <=> ADP + D-Glyceraldehyde 3-phosphate (R01059, EC 2.7.1.28). Catalysed by triose/dihydroxyacetone kinase / FAD-AMP lyase (cyclizing): TKFC (123641252).
* beta-D-Fructose 2,6-bisphosphate => beta-D-Fructose 6-phosphate. beta-D-Fructose 2,6-bisphosphate + H2O <=> beta-D-Fructose 6-phosphate + Orthophosphate (R02731, EC 3.1.3.46). Catalysed by 6-phosphofructo-2-kinase / fructose-2,6-biphosphatase 3: PFKFB3; fructose-2,6-bisphosphatase: TIGAR.
* D-Sorbitol <=> D-Fructose. D-Sorbitol + NAD+ <=> D-Fructose + NADH + H+ (R00875, EC 1.1.1.14). Catalysed by L-iditol 2-dehydrogenase: SORD (123622051).
* D-Sorbitol <=> alpha-D-Glucose. D-Sorbitol + NADP+ <=> alpha-D-Glucose + NADPH + H+ (R01787, EC 1.1.1.21). Catalysed by aldehyde reductase: 123625751, 123647301, 123647621.
* L-Fucose => L-Fucose 1-phosphate. ATP + L-Fucose <=> ADP + L-Fucose 1-phosphate (R03161, EC 2.7.1.52). Catalysed by fucokinase: FCSK (123625450).
* L-Fucose 1-phosphate <=> GDP-L-fucose. GTP + L-Fucose 1-phosphate <=> Diphosphate + GDP-L-fucose (R01951, EC 2.7.7.30). Catalysed by fucose-1-phosphate guanylyltransferase: FPGT (123635513).
* L-Fucose => L-Fucono-1,5-lactone. L-Fucose + NAD+ <=> L-Fucono-1,5-lactone + NADH + H+ (R08926, EC 1.1.1.122). Catalysed by D-threo-aldose 1-dehydrogenase: HSD17B14 (123623852).
* L-Fuconate => 2-Dehydro-3-deoxy-L-fuconate. L-Fuconate <=> 2-Dehydro-3-deoxy-L-fuconate + H2O (R03688, EC 4.2.1.68). Catalysed by L-fuconate dehydratase: ENOSF1 (123621869).

Compounds on the reference map, across all species
D-Fructose 6-phosphate; D-Fructose; GDP-mannose; Glycerone phosphate; D-Glyceraldehyde 3-phosphate; D-Mannose; (S)-Lactate; L-Sorbose; alpha-D-Glucose; D-Mannose 6-phosphate; GDP-L-fucose; D-Fructose 1,6-bisphosphate; Mannitol; (S)-Lactaldehyde; Mannan; L-Rhamnose; D-Glyceraldehyde; D-Mannose 1-phosphate; D-Mannitol 1-phosphate; beta-D-Fructose 2,6-bisphosphate; D-Sorbitol; L-Rhamnulose; GDP-D-mannuronate; L-Fucose; D-Fructose 1-phosphate; Sorbitol 6-phosphate; L-Fuculose 1-phosphate; L-Rhamnulose 1-phosphate; GDP-4-dehydro-6-deoxy-D-mannose; Fructan; D-Allose; L-Fuconate; L-Fuculose; (Alginate)n; L-Rhamnonate; L-Rhamnofuranose; 1,4-beta-D-Mannan; Sorbose 1-phosphate; D-Allose 6-phosphate; GDP-6-deoxy-D-talose; L-Fucose 1-phosphate; L-Rhamnono-1,4-lactone; GDP-6-deoxy-D-mannose; beta-D-Fructose 2-phosphate; 2-Dehydro-3-deoxy-L-fuconate; 2-Dehydro-3-deoxy-L-rhamnonate; (beta-D-Mannuronate)n; Oligouronide with 4-deoxy-alpha-L-erythro-hex-4-enopyranuronosyl group; ADP-mannose; 2-(alpha-D-Mannosyl)-3-phosphoglycerate; 2-O-(alpha-D-Mannosyl)-D-glycerate; L-Fucono-1,5-lactone; D-Allulose 6-phosphate; 2,4-Diketo-3-deoxy-L-fuconate; alpha-L-Fucopyranose; beta-L-Fucopyranose

Name of this pathway: Fructose and mannose metabolism - Lemur catta (Ring-tailed lemur)
KEGG pathway lcat00051
Class: Metabolism > Carbohydrate metabolism

Modules complete in this genome
* GDP-L-Fuc biosynthesis, GDP-Man => GDP-L-Fuc (M01016)
* GDP-Man biosynthesis, Man => GDP-Man (M01015)
* GDP-Man biosynthesis, Fru-6P => GDP-Man (M01000)

Related pathways
* Glycolysis / Gluconeogenesis; Galactose metabolism; Ascorbate and aldarate metabolism; N-Glycan biosynthesis; Amino sugar and nucleotide sugar metabolism; Pyruvate metabolism
